Tryptophan metabolism in Corynebacterium ulcerans BR AD22
Subsystem of AGORA2 Corynebacterium ulcerans BR AD22, a genome-scale metabolic model of Corynebacterium ulcerans BR AD22, version 2.01. It holds 15 reactions and 20 genes.

1. 5-Hydroxy-L-Tryptophan Decarboxy-Lyase, EC 4.1.1.28
   5-hydroxy-L-tryptophan + H+ => CO2 + Serotonin  (cytosol)
   Genes: CULC22_RS06165 or WP_013911580.1

2. 5-Hydroxykynurenamine Decarboxy-Lyase, EC 4.1.1.28
   5-hydroxykynurenine + H+ => 5-Hydroxykynurenamine + CO2  (cytosol)
   Genes: CULC22_RS06165 or WP_013911580.1

3. Acetyl Coenzyme A C-Acetyltransferase, EC 2.3.1.9
   2 Acetyl-CoA <=> Acetoacetyl-CoA + CoA  (cytosol)
   Genes: CULC22_RS10355 or WP_013912384.1

4. anthranilate synthase, EC 4.1.3.27
   chorismate + L-glutamine => anthranilate + L-glutamate + H+ + Pyruvate  (cytosol)
   Genes: 945712.3.2422_1.peg or 945712.3.2423_2.peg

5. anthranilate phosphoribosyltransferase, EC 2.4.2.18
   anthranilate + 5-Phospho-alpha-D-ribose 1-diphosphate => Diphosphate + N-(5-Phospho-D-ribosyl)anthranilate  (cytosol)
   Genes: 945712.3.2424_5.peg

6. phosphoribosylanthranilate isomerase, EC 5.3.1.24
   N-(5-Phospho-D-ribosyl)anthranilate <=> 1-(2-Carboxyphenylamino)-1-deoxy-D-ribulose 5-phosphate  (cytosol)
   Genes: 945712.3.2425_9_6.peg

7. indole-3-glycerol-phosphate synthase, EC 4.1.1.48
   1-(2-Carboxyphenylamino)-1-deoxy-D-ribulose 5-phosphate + H+ => C-(3-Indolyl)-glycerol 3-phosphate + CO2 + H2O  (cytosol)
   Genes: 945712.3.1518_9.peg or 945712.3.2425_9_6.peg

8. tryptophan synthase (indoleglycerol phosphate), EC 4.2.1.20
   C-(3-Indolyl)-glycerol 3-phosphate + L-serine => Glyceraldehyde 3-phosphate + H2O + L-tryptophan  (cytosol)
   Genes: 945712.3.2427_11.peg or 945712.3.2428_10.peg

9. (1S,2R)-1-C-(indol-3-yl)glycerol 3-phosphate, EC 4.2.1.20
   C-(3-Indolyl)-glycerol 3-phosphate <=> Glyceraldehyde 3-phosphate + Indole  (cytosol)
   Genes: (CULC22_RS11805 and CULC22_RS11810) or CULC22_RS01605

10. tryptophan synthase (indole), EC 4.2.1.122, 4.2.1.20
   Indole + L-serine => H2O + L-tryptophan  (cytosol)
   Genes: (CULC22_RS11810 and CULC22_RS11805) or CULC22_RS01605

11. L-Tryptophan Decarboxy-Lyase, EC 4.1.1.28
   H+ + L-tryptophan => CO2 + Tryptamine  (cytosol)
   Genes: CULC22_RS06165 or WP_013911580.1

12. anthranilate synthase 2, EC 4.1.3.27
   chorismate + Ammonium => anthranilate + H2O + H+ + Pyruvate  (cytosol)
   Genes: CULC22_RS11785 and CULC22_RS11790

13. 5-(2-Formylethyl)-4,6-dihydroxypicolinate: NADP+ Oxidoreductase
   5-(beta-Formylethyl)-4,6-dihydroxypicolinate + H2O + NADP+ <=> 5-(beta-Carboxyethyl)-4,6-dihydroxypicolinate + 2 H+ + NADPH  (cytosol)
   Genes: CULC22_RS01105 or WP_013910626.1

14. 5-(2-Formylethyl)-4,6-dihydroxypicolinate: NAD+ Oxidoreductase
   5-(beta-Formylethyl)-4,6-dihydroxypicolinate + H2O + NAD+ <=> 5-(beta-Carboxyethyl)-4,6-dihydroxypicolinate + 2 H+ + NADH  (cytosol)
   Genes: CULC22_RS01105 or WP_013910626.1

15. Catalase, EC 1.11.1.6
   2 3-hydroxyanthranilate + 4 O2 => Cinnavalininate + 2 Hydrogen peroxide + 4 H+ + 2 superoxide  (cytosol)
   Genes: CULC22_RS01115 or WP_013910628.1

Genes: CULC22_RS06165, WP_013911580.1, CULC22_RS10355, WP_013912384.1, 945712.3.2424_5.peg, 945712.3.2422_1.peg, 945712.3.2423_2.peg, CULC22_RS11785, CULC22_RS11790, CULC22_RS01105, WP_013910626.1, CULC22_RS01115, WP_013910628.1, 945712.3.1518_9.peg, 945712.3.2425_9_6.peg, 945712.3.2427_11.peg, 945712.3.2428_10.peg, CULC22_RS11810, CULC22_RS11805, CULC22_RS01605